aliphatic glucosinolate biosynthesis, side chain elongation cycle in Chlorella ohadii
Subsystem of Chlorella Ohadii GEM (fayazsoleymani/c_ohadii_GEM), a genome-scale metabolic model of Chlorella ohadii. It holds 5 reactions and 6 genes.
The model file names no subsystems; reactions are grouped by the subsystem or pathway that their identifiers have in BiGG, VMH, KEGG or MetaCyc, so a group may be only a fragment of its pathway.

1. diaminopimelate decarboxylase, EC 4.1.1.20
   meso-diaminopimelate [cytoplasm] + H+ [cytoplasm] => pmet_DIAMINOPIMDECARB-RXN [0]
   Genes: KAI7844649.1 or KAI7844650.1
   KEGG R00451

2. dihydroneopterin triphosphate pyrophosphohydrolase;dihydroneopterin triphosphate diphosphatase, EC 3.6.1.67
   7,8-dihydroneopterin 3'-triphosphate [cytoplasm] + H2O [cytoplasm] + 0.000156318 prot_KAI7837050.1 [0] => 7,8-dihydroneopterin 3'-phosphate [cytoplasm] + diphosphate [cytoplasm] + H+ [cytoplasm]
   Genes: KAI7838259.1
   KEGG R04638

3. 3,4,3',4'-tetradehydroisozeaxanthin dehydrogenase
   3,4,3',4'-tetradehydroisozeaxanthin + Donor-H2 => 4'-hydroxyechinenone + Acceptor  (thylakoidPlastid)
   Genes: KAI7845617.1

4. cardiolipin synthase, EC 2.7.8.41
   CDPDIACYLGLYCEROL [endoplasmicReticulum] + L-1-PHOSPHATIDYL-GLYCEROL [endoplasmicReticulum] + 1.35757e-05 prot_KAI7837050.1 [0] => CARDIOLIPIN [endoplasmicReticulum] + H+ [endoplasmicReticulum] + CMP [endoplasmicReticulum]
   Genes: KAI7837353.1
   KEGG R02030

5. 7,8-didemethyl-8-hydroxy-5-deazariboflavin synthase, EC 4.3.1.32
   5-amino-5-(4-hydroxybenzyl)-6-(D-ribitylimino)-5,6-dihydrouracil [cytoplasm] + S-adenosyl-L-methionine [cytoplasm] + 4.35562e-05 prot_KAI7842066.1 [0] => ammonium [cytoplasm] + 7,8-didemethyl-8-hydroxy-5-deazariboflavin [cytoplasm] + H+ [cytoplasm] + 5'-deoxyadenosine [cytoplasm] + L-methionine [cytoplasm]
   Genes: KAI7836736.1

Genes: KAI7844649.1, KAI7844650.1, KAI7838259.1, KAI7845617.1, KAI7837353.1, KAI7836736.1